A KEGG organism pathway
Organism: Corynebacterium vitaeruminis (Prokaryotes > Bacteria > Actinomycetota > Corynebacterium)
Projected from a reference pathway through KEGG orthologs, so not all of it need apply to this organism.

## Reaction sequence 1 (genes listed for only part of it)
(1) Chorismate <=> Isochorismate (R01717, EC 5.4.4.2). Catalysed by isochorismate synthase: B843_06180.
(2) Isochorismate => 2-Succinyl-5-enolpyruvyl-6-hydroxy-3-cyclohexene-1-carboxylate. Isochorismate + 2-Oxoglutarate <=> 2-Succinyl-5-enolpyruvyl-6-hydroxy-3-cyclohexene-1-carboxylate + CO2 (R08165, EC 2.2.1.9). Catalysed by 2-succinyl-5-enolpyruvyl-6-hydroxy-3-cyclohexene-1-carboxylate synthase: B843_02025.
(3) 2-Succinyl-5-enolpyruvyl-6-hydroxy-3-cyclohexene-1-carboxylate => (1R,6R)-6-Hydroxy-2-succinylcyclohexa-2,4-diene-1-carboxylate. Reaction R08166. No gene is listed for this step.
(4) (1R,6R)-6-Hydroxy-2-succinylcyclohexa-2,4-diene-1-carboxylate => 2-Succinylbenzoate. 2-Succinylbenzoate + H2O <=> (1R,6R)-6-Hydroxy-2-succinylcyclohexa-2,4-diene-1-carboxylate (R04031, EC 4.2.1.113). Catalysed by o-succinylbenzoate synthase: B843_02015.
(5) 2-Succinylbenzoate => 2-Succinylbenzoyl-CoA. ATP + 2-Succinylbenzoate + CoA <=> AMP + Diphosphate + 2-Succinylbenzoyl-CoA (R04030, EC 6.2.1.26). Catalysed by o-succinylbenzoate---CoA ligase: B843_01985.
(6) 2-Succinylbenzoyl-CoA <=> 1,4-Dihydroxy-2-naphthoyl-CoA. 2-Succinylbenzoyl-CoA <=> 1,4-Dihydroxy-2-naphthoyl-CoA + H2O (R07263, EC 4.1.3.36). Catalysed by naphthoate synthase: B843_01995.
(7) 1,4-Dihydroxy-2-naphthoyl-CoA => 1,4-Dihydroxy-2-naphthoate. 1,4-Dihydroxy-2-naphthoyl-CoA + H2O <=> 1,4-Dihydroxy-2-naphthoate + CoA (R07262, EC 3.1.2.28). Catalysed by 1,4-dihydroxy-2-naphthoyl-CoA hydrolase: B843_06875.
(8) 1,4-Dihydroxy-2-naphthoate + all-trans-Polyprenyl diphosphate => Demethylmenaquinol. all-trans-Polyprenyl diphosphate + 1,4-Dihydroxy-2-naphthoate <=> Demethylmenaquinol + Diphosphate + CO2 (R10757, EC 2.5.1.74). Catalysed by 1,4-dihydroxy-2-naphthoate polyprenyltransferase: B843_01965.
(9) Demethylmenaquinol => Menaquinol. Demethylmenaquinol + S-Adenosyl-L-methionine <=> Menaquinol + S-Adenosyl-L-homocysteine (R09736, EC 2.1.1.163). Catalysed by demethylmenaquinone methyltransferase / 2-methoxy-6-polyprenyl-1,4-benzoquinol methylase: ubiE (B843_02040).

## Further reactions
2-Methoxy-6-all-trans-polyprenyl-1,4-benzoquinol => 5-Methoxy-2-methyl-3-(all-trans-polyprenyl)benzene-1,4-diol. S-Adenosyl-L-methionine + 2-Methoxy-6-all-trans-polyprenyl-1,4-benzoquinol <=> S-Adenosyl-L-homocysteine + 5-Methoxy-2-methyl-3-(all-trans-polyprenyl)benzene-1,4-diol (R09737, EC 2.1.1.201). Catalysed by demethylmenaquinone methyltransferase / 2-methoxy-6-polyprenyl-1,4-benzoquinol methylase: ubiE.
2-Polyprenyl-6-methoxy-1,4-benzoquinone + S-Adenosyl-L-methionine <=> 2-Polyprenyl-3-methyl-6-methoxy-1,4-benzoquinone + S-Adenosyl-L-homocysteine (R08774). Catalysed by demethylmenaquinone methyltransferase / 2-methoxy-6-polyprenyl-1,4-benzoquinol methylase: ubiE.

The pathway described above: Ubiquinone and other terpenoid-quinone biosynthesis - Corynebacterium vitaeruminis
KEGG pathway cvt00130
Class: Metabolism > Metabolism of cofactors and vitamins

Ubiquinone (UQ), also called coenzyme Q, and plastoquinone (PQ) are electron carriers in oxidative phosphorylation and photosynthesis, respectively. The quinoid nucleus of ubiquinone is derived from the shikimate pathway; 4-hydroxybenzoate is directly formed from chorismate in bacteria, while it can be formed from either chorismate or tyrosine in yeast. The following biosynthesis of terpenoid moiety involves reactions of prenylation, decarboxylation, and three hydroxylations alternating with three methylations. The order of these reactions are somewhat different between bacteria and yeast. Phylloquinone (vitamin K1), menaquinone (vitamin K2), and tocopherol (vitamin E) are fat-soluble vitamins. Phylloquinone is a compound present in all photosynthetic plants serving as a cofactor for photosystem I-mediated electron transport. Menaquinone is an obligatory component of the electron-transfer pathway in bacteria.
